A KEGG organism pathway
Organism: Pseudomonas benzopyrenica (Prokaryotes > Bacteria > other Gammaproteobacteria > Pseudomonas)
Derived from the reference map by orthology, which does not show that the pathway is active here.
Only part of this genome's gene assignments is listed here.

Reactions:
  Phenol => 4-Hydroxybenzoate. 4-Hydroxybenzoate <=> Phenol + CO2 (R01238, EC 4.1.1.61). Catalysed by flavin prenyltransferase: ubiX (V6W80_21450).
  Benzamide => Benzoate. Benzamide + H2O <=> Benzoate + Ammonia (R05590, EC 3.5.1.4). Catalysed by amidase: V6W80_13200, V6W80_13670.

The pathway described above: Aminobenzoate degradation - Pseudomonas benzopyrenica
KEGG pathway pben00627
Class: Metabolism > Xenobiotics biodegradation and metabolism
